Organism: Sulfuriferula AH1, genome GCF_002162035.1 (Betaproteobacteria); 7 of 13 orthologous groups of one pathway present.

- PanB, Ketopantoate hydroxymethyltransferase (COG0413; EC 2.1.2.11): CAP31_RS08465 (WP_087447139.1, 265 aa)
  (6R)-5,10-methylene-5,6,7,8-tetrahydrofolate + 3-methyl-2-oxobutanoate + H2O = 2-dehydropantoate + (6S)-5,6,7,8-tetrahydrofolate
- PanD, Aspartate 1-decarboxylase (COG0853; EC 4.1.1.11): CAP31_RS10360 (WP_087447457.1, 128 aa)
  L-aspartate + H(+) = beta-alanine + CO2
- GadA, Aspartate 1-decarboxylase (COG0076; EC 4.1.1.11): CAP31_RS05235 (WP_223247378.1, 491 aa)
  L-aspartate + H(+) = beta-alanine + CO2
- PanC, Pantothenate synthetase (pantoate--beta-alanine ligase, AMP-forming) (COG0414; EC 6.3.2.1): CAP31_RS08470 (WP_087447140.1, 275 aa)
  (R)-pantoate + beta-alanine + ATP = (R)-pantothenate + AMP + diphosphate + H(+)
- CoaBC, Phosphopantothenoylcysteine synthetase (COG0452; EC 4.1.1.36;EC 6.3.2.5): CAP31_RS01010 (WP_087445830.1, 397 aa)
  N-[(R)-4-phosphopantothenoyl]-L-cysteine + H(+) = (R)-4'-phosphopantetheine + CO2; (R)-4'-phosphopantothenate + L-cysteine + CTP = N-[(R)-4-phosphopantothenoyl]-L-cysteine + CMP + diphosphate + H(+)
- CoaD, Phosphopantetheine adenylyltransferase (COG0669; EC 2.7.7.3): CAP31_RS13390 (WP_087448399.1, 160 aa)
  (R)-4'-phosphopantetheine + ATP + H(+) = 3'-dephospho-CoA + diphosphate
- CoaE, Dephospho-CoA kinase (COG0237; EC 2.7.1.24): CAP31_RS01780 (WP_087445969.1, 206 aa)
  3'-dephospho-CoA + ATP = ADP + CoA + H(+)
Not found in this genome: PanE (COG1893), aPPS (COG1701), CoaA (COG1072), PanK (COG5146), PoK (COG1829), CAB4 (COG1019)

Pathway or system: Pantothenate/CoA biosynthesis.
